# Protein modification > lipidation > glycophosphatidylinositol (GPI) anchor addition > GPI pre-assembly > GPI N-acetylglucosamine transferase complex > component PIG-C

Organism: Lupinus albus
Source: MapMan bin assignment (PLAZA 5.0)

Genes assigned to this bin (1):
- Lalb_Chr17g0344101

Identifier: 18.3.4.1.1.2
Parent bin: Protein modification > lipidation > glycophosphatidylinositol (GPI) anchor addition > GPI pre-assembly > GPI N-acetylglucosamine transferase complex
